Phytohormone action > gibberellin > biosynthesis > ent-copalyl diphosphate synthase
Physcomitrium patens, MapMan bin assignment (PLAZA 5.0)

Identifier: 11.6.1.1
Parent bin: Phytohormone action > gibberellin > biosynthesis

Genes assigned to this bin (2):
- LOC112284636 (ent-kaurene synthase CPS/KS, chloroplastic-like)
- Pp3c7_1650
